Lipoarabinomannan (LAM) biosynthesis - Mycobacterium noviomagense
KEGG pathway mnv00571
Organism: Mycobacterium noviomagense (Prokaryotes > Bacteria > Actinomycetota > Mycobacterium)
Derived from the reference map by orthology, which does not show that the pathway is active here.
Only part of this genome's gene assignments is listed here.
Class: Metabolism > Glycan biosynthesis and metabolism

[Reactions]
Tetraacylated phosphatidyl-myo-inositol dimannoside => Tetraacylated phosphatidyl-myo-inositol trimannoside. GDP-D-mannose + Tetraacylated phosphatidyl-myo-inositol dimannoside <=> GDP + Tetraacylated phosphatidyl-myo-inositol trimannoside (R11995, EC 2.4.1.-). Catalysed by alpha-1,6-mannosyltransferase: MNVI_39730.
beta-D-Mannosylphosphodecaprenol + Triacylated phosphatidyl-myo-inositol tetramannoside => Triacylated phosphatidyl-myo-inositol pentamannoside. beta-D-Mannosylphosphodecaprenol + Triacylated phosphatidyl-myo-inositol tetramannoside <=> Decaprenol phosphate + Triacylated phosphatidyl-myo-inositol pentamannoside (R11997, EC 2.4.1.-). Catalysed by alpha-1,2-mannosyltransferase: pimE (MNVI_05340).
beta-D-Mannosylphosphodecaprenol + Tetraacylated phosphatidyl-myo-inositol tetramannoside => Tetraacylated phosphatidyl-myo-inositol pentamannoside. beta-D-Mannosylphosphodecaprenol + Tetraacylated phosphatidyl-myo-inositol tetramannoside <=> Decaprenol phosphate + Tetraacylated phosphatidyl-myo-inositol pentamannoside (R11998, EC 2.4.1.-). Catalysed by alpha-1,2-mannosyltransferase: pimE.
GDP-D-mannose + 1-Phosphatidyl-D-myo-inositol => Phosphatidyl-myo-inositol monomannoside. GDP-D-mannose + 1-Phosphatidyl-D-myo-inositol <=> GDP + Phosphatidyl-myo-inositol monomannoside (R12038, EC 2.4.1.345). Catalysed by phosphatidyl-myo-inositol alpha-mannosyltransferase: pimA (MNVI_36070).
Phosphatidyl-myo-inositol monomannoside => Triacylated phosphatidyl-myo-inositol monomannoside. Acyl-CoA + Phosphatidyl-myo-inositol monomannoside <=> CoA + Triacylated phosphatidyl-myo-inositol monomannoside (R12039, EC 2.3.1.265). Catalysed by phosphatidylinositol dimannoside acyltransferase: MNVI_36060.
Triacylated phosphatidyl-myo-inositol monomannoside => Triacylated phosphatidyl-myo-inositol dimannoside. GDP-D-mannose + Triacylated phosphatidyl-myo-inositol monomannoside <=> GDP + Triacylated phosphatidyl-myo-inositol dimannoside (R12041, EC 2.4.1.346). Catalysed by phosphatidyl-myo-inositol dimannoside synthase: pimB (MNVI_44150).
Triacylated phosphatidyl-myo-inositol dimannoside => Triacylated phosphatidyl-myo-inositol trimannoside. GDP-D-mannose + Triacylated phosphatidyl-myo-inositol dimannoside <=> GDP + Triacylated phosphatidyl-myo-inositol trimannoside (R11994, EC 2.4.1.-). Catalysed by alpha-1,6-mannosyltransferase: MNVI_39730.
Phosphatidyl-myo-inositol monomannoside => Phosphatidyl-myo-inositol dimannoside. GDP-D-mannose + Phosphatidyl-myo-inositol monomannoside <=> GDP + Phosphatidyl-myo-inositol dimannoside (R12040, EC 2.4.1.346). Catalysed by phosphatidyl-myo-inositol dimannoside synthase: pimB.
Phosphatidyl-myo-inositol dimannoside => Triacylated phosphatidyl-myo-inositol dimannoside. Acyl-CoA + Phosphatidyl-myo-inositol dimannoside <=> CoA + Triacylated phosphatidyl-myo-inositol dimannoside (R12042, EC 2.3.1.265). Catalysed by phosphatidylinositol dimannoside acyltransferase: MNVI_36060.

[Other genes on the map]
embC (MNVI_15220): arabinosyltransferase C [K11387; EC 2.4.2.-]
MNVI_44080: hypothetical protein [K13671; EC 2.4.1.-]
aftB (MNVI_15430): arabinofuranosyltransferase [K13687; EC 2.4.2.-]
aftC (MNVI_34640): arabinofuranan 3-O-arabinosyltransferase [K16647; EC 2.4.2.47]
aftD (MNVI_19970): arabinofuranan 3-O-arabinosyltransferase [K16648; EC 2.4.2.-]
